Organism: Chryseobacterium soldanellicola. Proteins placed by automatic annotation (unreviewed entries).

Sub-pathway: protoheme from protoporphyrin-IX
Step 1 of 1: protoporphyrin ferrochelatase (EC 4.98.1.1); coproporphyrin ferrochelatase (EC 4.99.1.9). Genes: hemH (SAMN05421664_2534, A0A1H1DLB4)
  heme b + 2 H(+) = protoporphyrin IX + Fe(2+) [RHEA:22584]
  Fe-coproporphyrin III + 2 H(+) = coproporphyrin III + Fe(2+) [RHEA:49572]

Pathway: protoheme biosynthesis (porphyrin-containing compound metabolism) in Chryseobacterium soldanellicola.
